fructan biosynthesis

Organism: Bacillus subtilis 168
Source: BsubCyc 2.6
This pathway was predicted computationally in this organism.

Reactions in order:
1. sucrose + sucrose => 1-kestotriose + β-D-glucose (EC 2.4.1.99; RXN-1781)
   no enzyme is linked to this step in the database
2. 1-kestotriose + sucrose => 6G-kestotriose + sucrose (EC 2.4.1; RXN-1802)
   no enzyme is linked to this step in the database
3. 2 1-kestotriose => 1,1-kestotetraose + sucrose (EC 2.4.1.100; RXN-1801)
   no enzyme is linked to this step in the database
   follows step 1
4. sucrose + sucrose => 6-kestotriose + β-D-glucose (EC 2.4.1.10; RXN-1803)
   enzyme: levansucrase, encoded by sacB (BSU34450)
5. 1-kestotriose + sucrose => 1,6-kestotetraose + β-D-glucose (EC 2.4.1.10; RXN-1804)
   enzyme: levansucrase, encoded by sacB (BSU34450)

Genes (1): sacB

Identifier: PWY-822
Pathway class: Polysaccharide Biosynthesis
Evidence: computational
